Organism: Planomicrobium soli. Proteins placed by automatic annotation (unreviewed entries).

Sub-pathway: S-adenosylmethioninamine from S-adenosyl-L-methionine
Step 1 of 1: adenosylmethionine decarboxylase (EC 4.1.1.50). Genes: speH (B0H99_108130, A0A2P8GMM9)
  S-adenosyl-L-methionine + H(+) = S-adenosyl 3-(methylsulfanyl)propylamine + CO2 [RHEA:15981]

Pathway: S-adenosylmethioninamine biosynthesis (amine and polyamine biosynthesis) in Planomicrobium soli.
